# Nicotinate and nicotinamide metabolism - Mycobacteroides saopaulense
KEGG pathway msao00760
Organism: Mycobacteroides saopaulense (Prokaryotes > Bacteria > Actinomycetota > Mycobacteroides)
The steps and any description are KEGG's general ones. This genome's genes are matched to them by orthology.
Class: Metabolism > Metabolism of cofactors and vitamins

NAD biosynthesis, aspartate => quinolinate => NAD (module M00115, complete in this genome):
(1) L-Aspartate => Iminoaspartate. L-Aspartate + Oxygen <=> Iminoaspartate + Hydrogen peroxide (R00481, EC 1.4.3.16). Catalysed by L-aspartate oxidase: MYCSP_11870.
(2) Iminoaspartate => Quinolinate. Quinolinate + 2 H2O + Orthophosphate <=> Iminoaspartate + Glycerone phosphate (R04292, EC 2.5.1.72). Catalysed by quinolinate synthase: MYCSP_11875.
(3) Quinolinate => Nicotinate D-ribonucleotide. Nicotinate D-ribonucleotide + Diphosphate + CO2 <=> Quinolinate + 5-Phospho-alpha-D-ribose 1-diphosphate (R03348, EC 2.4.2.19). Catalysed by nicotinate-nucleotide pyrophosphorylase (carboxylating): MYCSP_11865.
(4) Nicotinate D-ribonucleotide <=> Deamino-NAD+. ATP + Nicotinate D-ribonucleotide <=> Diphosphate + Deamino-NAD+ (R03005, EC 2.7.7.18). Catalysed by nicotinate-nucleotide adenylyltransferase: MYCSP_07345.
(5) Deamino-NAD+ => NAD+. ATP + Deamino-NAD+ + Ammonia <=> AMP + Diphosphate + NAD+ (R00189, EC 6.3.1.5). Catalysed by NAD+ synthase: MYCSP_15690.

Further reactions:
  Maleic acid <=> Fumarate (R01087, EC 5.2.1.1). Catalysed by maleate isomerase: MYCSP_20610.
  Succinate semialdehyde => Succinate. Succinate semialdehyde + NAD+ + H2O <=> Succinate + NADH + H+ (R00713, EC 1.2.1.16). Catalysed by succinate-semialdehyde dehydrogenase / glutarate-semialdehyde dehydrogenase: MYCSP_20635, MYCSP_19705.
  Succinate semialdehyde => Succinate. Succinate semialdehyde + NADP+ + H2O <=> Succinate + NADPH + H+ (R00714, EC 1.2.1.16, 1.2.1.79). Catalysed by succinate-semialdehyde dehydrogenase / glutarate-semialdehyde dehydrogenase: MYCSP_20635, MYCSP_19705.
  Nicotinate D-ribonucleotide <=> Nicotinate. Nicotinate D-ribonucleotide + Diphosphate + ADP + Orthophosphate <=> Nicotinate + 5-Phospho-alpha-D-ribose 1-diphosphate + ATP + H2O + H+ (R01724, EC 6.3.4.21). Catalysed by nicotinate phosphoribosyltransferase: MYCSP_06550.
  Nicotinate D-ribonucleoside <=> Nicotinate. Nicotinate D-ribonucleoside + Orthophosphate <=> Nicotinate + alpha-D-Ribose 1-phosphate + H+ (R02295, EC 2.4.2.1). Catalysed by purine-nucleoside phosphorylase: MYCSP_16865.
  Deamino-NAD+ => Nicotinate D-ribonucleotide. Deamino-NAD+ + H2O <=> AMP + Nicotinate D-ribonucleotide (R03004, EC 3.6.1.22). Catalysed by NAD+ diphosphatase: MYCSP_16250.
  Nicotinamide => Nicotinate. Nicotinamide + H2O <=> Nicotinate + Ammonia (R01268, EC 3.5.1.19). Catalysed by nicotinamidase/pyrazinamidase: MYCSP_06540.
  NAD+ => Nicotinamide D-ribonucleotide. NAD+ + H2O <=> AMP + Nicotinamide D-ribonucleotide (R00103, EC 3.6.1.22). Catalysed by NAD+ diphosphatase: MYCSP_16250.
  Nicotinamide D-ribonucleotide <=> NAD+. ATP + Nicotinamide D-ribonucleotide <=> Diphosphate + NAD+ (R00137, EC 2.7.7.18). Catalysed by nicotinate-nucleotide adenylyltransferase: MYCSP_07345.
  NAD+ => NADP+. ATP + NAD+ <=> ADP + NADP+ (R00104, EC 2.7.1.23). Catalysed by NAD+ kinase: ppnK (MYCSP_11140).
  NAD+ <=> NADP+. NADPH + NAD+ <=> NADP+ + NADH (R00112, EC 1.6.1.1). Catalysed by NAD(P) transhydrogenase: MYCSP_13700.
  NAD+ => Nicotinamide. NAD+ + Histone N6-acetyl-L-lysine + H2O <=> Nicotinamide + Histone-L-lysine + O-Acetyl-ADP-ribose + H+ (R10633, EC 2.3.1.286). Catalysed by NAD-dependent protein deacetylase/lipoamidase: MYCSP_15810.
  NAD+ => Nicotinamide. NAD+ + Protein N6-acetyl-L-lysine + H2O <=> Nicotinamide + Protein lysine + O-Acetyl-ADP-ribose + H+ (R10634, EC 2.3.1.286). Catalysed by NAD-dependent protein deacetylase/lipoamidase: MYCSP_15810.
  NAD+ <=> NADP+. NADPH + NAD+ + H+ <=> NADP+ + NADH + H+ (R13176, EC 7.1.1.1). Catalysed by proton-translocating NAD(P)+ transhydrogenase subunit alpha: MYCSP_21345, MYCSP_21350; proton-translocating NAD(P)+ transhydrogenase subunit beta: MYCSP_21340.
  Nicotinamide-beta-riboside <=> Nicotinamide. Nicotinamide-beta-riboside + Orthophosphate <=> Nicotinamide + alpha-D-Ribose 1-phosphate (R02294, EC 2.4.2.1). Catalysed by purine-nucleoside phosphorylase: MYCSP_16865.

Modules complete in this genome:
  NAD biosynthesis, aspartate => quinolinate => NAD (M00115)
